Selenocompound metabolism - Methanocaldococcus fervens
KEGG pathway mfe00450
Organism: Methanocaldococcus fervens (Prokaryotes > Archaea > Methanobacteriota > Methanocaldococcus)
The steps and any description are KEGG's general ones. This genome's genes are matched to them by orthology.
Class: Metabolism > Metabolism of other amino acids

Reactions
Hydrogen selenide => Selenophosphoric acid. ATP + Hydrogen selenide + H2O <=> AMP + Selenophosphoric acid + Orthophosphate (R03595, EC 2.7.9.3). Catalysed by selenide, water dikinase: Mefer_0826.
L-Seryl-tRNA(Sec) + Selenophosphoric acid => L-Selenocysteinyl-tRNA(Sec). L-Seryl-tRNA(Sec) + Selenophosphoric acid <=> L-Selenocysteinyl-tRNA(Sec) + Orthophosphate (R08219, EC 2.9.1.1). Catalysed by L-seryl-tRNA(Ser) seleniumtransferase: Mefer_0198.
O-Phosphoseryl-tRNA(Sec) + Selenophosphoric acid => L-Selenocysteinyl-tRNA(Sec). O-Phosphoseryl-tRNA(Sec) + Selenophosphoric acid + H2O <=> L-Selenocysteinyl-tRNA(Sec) + 2 Orthophosphate (R08224, EC 2.9.1.2). Catalysed by O-phospho-L-seryl-tRNASec:L-selenocysteinyl-tRNA synthase: Mefer_0221.
Selenohomocysteine => L-Selenomethionine. Selenohomocysteine + 5-Methyltetrahydropteroyltri-L-glutamate <=> L-Selenomethionine + Tetrahydropteroyltri-L-glutamate (R09365, EC 2.1.1.14). Catalysed by 5-methyltetrahydropteroyltriglutamate--homocysteine methyltransferase: Mefer_1219.
L-Selenomethionine => Selenomethionyl-tRNA(Met). ATP + L-Selenomethionine + tRNA(Met) <=> AMP + Diphosphate + Selenomethionyl-tRNA(Met) (R04773, EC 6.1.1.10). Catalysed by methionyl-tRNA synthetase: Mefer_0039.
L-Seryl-tRNA(Sec) => O-Phosphoseryl-tRNA(Sec). L-Seryl-tRNA(Sec) + ATP <=> O-Phosphoseryl-tRNA(Sec) + ADP (R08223, EC 2.7.1.164). Catalysed by O-phosphoseryl-tRNA(Sec) kinase: Mefer_1539.

Other genes on the map
Mefer_1537: thioredoxin reductase [K28388; EC 1.8.98.8]
